Protoheme biosynthesis in Pseudodesulfovibrio mercurii

Class: Porphyrin-containing compound metabolism. Proteins placed by automatic annotation (unreviewed entries).

Member: siroheme decarboxylase (EC 4.1.1.111). Genes: DND132_3454 (F0JL58)
  siroheme + 2 H(+) = 12,18-didecarboxysiroheme + 2 CO2 [RHEA:19093]
